# RNA processing > organelle machinery > RNA modification > C-to-U RNA editing > PPR-type RNA editing factor activities > RNA editing factor (ELI1)

Organism: Triticum aestivum
Source: MapMan bin assignment (PLAZA 5.0)

Genes assigned to this bin (2):
- LOC123188868 (pentatricopeptide repeat-containing protein ELI1, chloroplastic)
- LOC123052933 (pentatricopeptide repeat-containing protein ELI1, chloroplastic)

Identifier: 16.11.3.3.4.47
Parent bin: RNA processing > organelle machinery > RNA modification > C-to-U RNA editing > PPR-type RNA editing factor activities
